Arginine biosynthesis - Corynebacterium rouxii
KEGG pathway crf00220
Organism: Corynebacterium rouxii (Prokaryotes > Bacteria > Actinomycetota > Corynebacterium)
The steps and any description are KEGG's general ones. This genome's genes are matched to them by orthology.
Only part of this genome's gene assignments is listed here.
Class: Metabolism > Amino acid metabolism

## Ornithine biosynthesis, glutamate => ornithine (module M00028, complete in this genome)
(1) L-Glutamate => N-Acetyl-L-glutamate. Acetyl-CoA + L-Glutamate <=> CoA + N-Acetyl-L-glutamate (R00259, EC 2.3.1.1). Catalysed by glutamate N-acetyltransferase / amino-acid N-acetyltransferase: FRC0190_01139; N-acetylglutamate synthase: FRC0190_02080.
(2) N-Acetyl-L-glutamate => N-Acetyl-L-glutamate 5-phosphate. ATP + N-Acetyl-L-glutamate <=> ADP + N-Acetyl-L-glutamate 5-phosphate (R02649, EC 2.7.2.8). Catalysed by acetylglutamate kinase: FRC0190_01140.
(3) N-Acetyl-L-glutamate 5-phosphate => N-Acetyl-L-glutamate 5-semialdehyde. N-Acetyl-L-glutamate 5-semialdehyde + Orthophosphate + NADP+ <=> N-Acetyl-L-glutamate 5-phosphate + NADPH + H+ (R03443, EC 1.2.1.38). Catalysed by N-acetyl-gamma-glutamyl-phosphate reductase: FRC0190_01138.
(4) N-Acetyl-L-glutamate 5-semialdehyde => N-Acetylornithine. N-Acetylornithine + 2-Oxoglutarate <=> N-Acetyl-L-glutamate 5-semialdehyde + L-Glutamate (R02283, EC 2.6.1.11). Catalysed by acetylornithine/N-succinyldiaminopimelate aminotransferase: argD (FRC0190_01141).
(5) N-Acetylornithine <=> L-Ornithine. N-Acetylornithine + L-Glutamate <=> L-Ornithine + N-Acetyl-L-glutamate (R02282, EC 2.3.1.35). Catalysed by glutamate N-acetyltransferase / amino-acid N-acetyltransferase: FRC0190_01139.

## Arginine biosynthesis, ornithine => arginine (module M00844, complete in this genome)
(1) Carbamoyl phosphate + L-Ornithine => L-Citrulline. Carbamoyl phosphate + L-Ornithine <=> Orthophosphate + L-Citrulline (R01398, EC 2.1.3.3). Catalysed by ornithine carbamoyltransferase: argF (FRC0190_01142).
(2) L-Citrulline + L-Aspartate => N-(L-Arginino)succinate. ATP + L-Citrulline + L-Aspartate <=> AMP + Diphosphate + N-(L-Arginino)succinate (R01954, EC 6.3.4.5). Catalysed by argininosuccinate synthase: FRC0190_01144.
(3) N-(L-Arginino)succinate => L-Arginine + Fumarate. N-(L-Arginino)succinate <=> Fumarate + L-Arginine (R01086, EC 4.3.2.1). Catalysed by argininosuccinate lyase: FRC0190_01145.

## Ornithine-ammonia cycle (module M00978, partly present)
(1) Ammonia => L-Glutamine. ATP + L-Glutamate + Ammonia <=> ADP + Orthophosphate + L-Glutamine (R00253, EC 6.3.1.2). Catalysed by glutamine synthetase: FRC0190_01668, FRC0190_01692.
(2) L-Glutamine => Carbamoyl phosphate. 2 ATP + L-Glutamine + HCO3- + H2O <=> 2 ADP + Orthophosphate + L-Glutamate + Carbamoyl phosphate (R00575, EC 6.3.5.5). Catalysed by carbamoyl-phosphate synthase large subunit: carB (FRC0190_01366); carbamoyl-phosphate synthase small subunit: FRC0190_01367.
(3) Carbamoyl phosphate => L-Citrulline. Reaction R01398 (argF), as in step 1 of module M00844.
(4) L-Citrulline => N-(L-Arginino)succinate. Reaction R01954 (FRC0190_01144), as in step 2 of module M00844.
(5) N-(L-Arginino)succinate => L-Arginine. Reaction R01086 (FRC0190_01145), as in step 3 of module M00844.
(6) L-Arginine => CO2 + Ammonia. Reaction R13308.

## Further reactions
L-Glutamate <=> Ammonia. L-Glutamate + NADP+ + H2O <=> 2-Oxoglutarate + Ammonia + NADPH + H+ (R00248, EC 1.4.1.4). Catalysed by glutamate dehydrogenase (NADP+): FRC0190_01571.
L-Glutamine => Ammonia. L-Glutamine + H2O <=> L-Glutamate + Ammonia (R00256, EC 6.3.5.5). Catalysed by carbamoyl-phosphate synthase large subunit: carB; carbamoyl-phosphate synthase small subunit: FRC0190_01367.
2-Oxoglutarate => L-Glutamate. L-Alanine + 2-Oxoglutarate <=> Pyruvate + L-Glutamate (R00258, EC 2.6.1.2). Catalysed by alanine-synthesizing transaminase: FRC0190_02185.

## Modules complete in this genome
Ornithine biosynthesis, glutamate => ornithine (M00028)
Arginine biosynthesis, ornithine => arginine (M00844)
